Lipoic acid metabolism in Drosophila virilis
Subsystem of Path2Models BMID000000140759, a genome-scale metabolic model of Drosophila virilis. It holds 5 reactions and 3 genes.
The model assigns no subsystems; reactions are grouped by the KEGG pathway of their KEGG reaction, so a group may be only a fragment of its pathway. Arrows are two-way because the pipeline did not curate directions.

- 2 5'-deoxyadenosine + 2 L-methionine zwitterion + a [lipoyl-carrier protein] N6-lipoyl-L-lysine ⇌ 2 S-adenosyl-L-methionine + Protein N6-(octanoyl)lysine + 2 a sulfur acceptor in the intracellular. protein N6-(octanoyl)lysine:sulfur sulfurtransferase (EC 2.8.1.8), encoded by Las.
- apoprotein + octanoyl-[acyl-carrier protein] ⇌ Protein N6-(octanoyl)lysine + holo-[acyl-carrier protein] in the intracellular. octanoyl-[acp]:protein N6-octanoyltransferase (EC 2.3.1.181), encoded by Lipt2.
- holo-[acyl-carrier protein] + a [lipoyl-carrier protein] N6-lipoyl-L-lysine ⇌ Lipoyl-[acp] + apoprotein in the intracellular. lipoyl-[acp]:protein N6-lipoyltransferase (EC 2.3.1.181), encoded by Lipt2.
- 2 5'-deoxyadenosine + 2 L-methionine zwitterion + Lipoyl-[acp] ⇌ 2 S-adenosyl-L-methionine + 2 a sulfur acceptor + octanoyl-[acyl-carrier protein] in the intracellular. octanoyl-[acp]:sulfur sulfurtransferase (EC 2.8.1.8), encoded by Las.
- AMP + a [lipoyl-carrier protein] N6-lipoyl-L-lysine ⇌ lipoyl-AMP(1-) + apoprotein in the intracellular. R07771 (EC 2.7.7.63), encoded by Dvir_GJ21426.

Genes: Las, Lipt2, Dvir_GJ21426